Organism: Pikeienuella piscinae. Proteins placed by automatic annotation (unreviewed entries).

Member: glycine hydroxymethyltransferase (EC 2.1.2.1); D-alanine 2-hydroxymethyltransferase (EC 2.1.2.7). Genes: glyA (G5B40_04220, A0A7M3T6W3)
  (6R)-5,10-methylene-5,6,7,8-tetrahydrofolate + glycine + H2O = (6S)-5,6,7,8-tetrahydrofolate + L-serine [RHEA:15481]
  (6R)-5,10-methylene-5,6,7,8-tetrahydrofolate + D-alanine + H2O = 2-methylserine + (6S)-5,6,7,8-tetrahydrofolate [RHEA:10064]
Member: methylenetetrahydrofolate reductase (NADH) (EC 1.5.1.54); methylenetetrahydrofolate reductase [NAD(P)H] (EC 1.5.1.20). Genes: metF (G5B40_00875, A0A7L5BTL2)
  (6S)-5-methyl-5,6,7,8-tetrahydrofolate + NAD(+) = (6R)-5,10-methylene-5,6,7,8-tetrahydrofolate + NADH + H(+) [RHEA:19821]
Member: formate--tetrahydrofolate ligase (EC 6.3.4.3). Genes: fhs (G5B40_13855, A0A7L5BVQ0)
  (6S)-5,6,7,8-tetrahydrofolate + formate + ATP = (6R)-10-formyltetrahydrofolate + ADP + phosphate [RHEA:20221]
Member: methylenetetrahydrofolate dehydrogenase (NADP(+)) (EC 1.5.1.5); methenyltetrahydrofolate cyclohydrolase (EC 3.5.4.9). Genes: folD (G5B40_13870, A0A7L5BXJ7)
  (6R)-5,10-methylene-5,6,7,8-tetrahydrofolate + NADP(+) = (6R)-5,10-methenyltetrahydrofolate + NADPH [RHEA:22812]
  (6R)-5,10-methenyltetrahydrofolate + H2O = (6R)-10-formyltetrahydrofolate + H(+) [RHEA:23700]

Pathway: tetrahydrofolate interconversion (one-carbon metabolism) in Pikeienuella piscinae.
